# Bacillus velezensis MH25

Carbohydrate-active enzymes of this genome, by CAZy family (locus or protein name [GenBank protein]).
Taxonomy ID: 492670
Lineage: cellular organisms; Bacteria; Bacillati; Bacillota; Bacilli; Caryophanales; Bacillaceae; Bacillus; Bacillus subtilis group; Bacillus amyloliquefaciens group
Glycoside Hydrolases (GH) in 44 proteins; GlycosylTransferases (GT) in 43 proteins; Polysaccharide Lyases (PL) in 3 proteins; Carbohydrate Esterases (CE) in 8 proteins; Auxiliary Activitys (AA) in 1 proteins; Carbohydrate-Binding Modules (CBM) in 21 proteins

GH1
  BVMH_10420 [AZI47288.1]
  BVMH_19670 [AZI48999.1]
  BVMH_06390 (LacG) [AZI46524.1]
  BVMH_01770 [AZI45681.1]
  BVMH_19895 [AZI49043.1]
GH3
  BVMH_01065 [AZI45549.1]
GH4
  BVMH_19595 [AZI48985.1]
  BVMH_14755 [AZI48100.1]
  BVMH_04160 [AZI46119.1]
GH5+CBM3
  BVMH_09535 [AZI47122.1]
GH11
  BVMH_18560 [AZI48794.1]
GH13
  BVMH_03970 (TreC) [AZI46082.1]
  BVMH_01525 [AZI45634.1]
  BVMH_15765 [AZI48261.1]
GH13+CBM26
  BVMH_01615 [AZI45652.1]
GH16
  BVMH_19810 [AZI49026.1]
GH18
  BVMH_07215 [AZI46680.1]
GH23
  BVMH_06130 [AZI46474.1]
  BVMH_09920 [AZI47194.1]
GH26
  BVMH_19685 [AZI49002.1]
GH30
  BVMH_09555 [AZI47126.1]
  BVMH_10415 [AZI47287.1]
GH32
  BVMH_17560 [AZI48601.1]
  BVMH_20525 [AZI49161.1]
  BVMH_19325 [AZI48938.1]
GH43
  BVMH_19920 [AZI49048.1]
  BVMH_14065 [AZI47971.1]
GH43+CBM6
  BVMH_09560 [AZI47127.1]
GH43+CBM91
  BVMH_09150 [AZI47053.1]
GH46
  BVMH_16475 [AZI48395.1]
GH51
  BVMH_13915 [AZI47943.1]
  BVMH_14020 [AZI47963.1]
GH53
  BVMH_06360 [AZI46518.1]
GH68
  BVMH_20520 [AZI49160.1]
GH73
  BVMH_15305 [AZI48179.1]
  BVMH_10925 [AZI47379.1]
  BVMH_18115 [AZI48711.1]
  BVMH_15220 [AZI48166.1]
  BVMH_10145 [AZI47237.1]
GH126
  BVMH_02225 [AZI45770.1]
GH171
  BVMH_01060 [AZI45548.1]
GHnc
  BVMH_04175 [AZI46122.1]
GT1
  BVMH_06455 [AZI46536.1]
  BVMH_03000 [AZI45901.1]
  BVMH_10075 [AZI47224.1]
GT2
  BVMH_19265 [AZI48927.1]
  BVMH_03770 [AZI46043.1]
  BVMH_02240 [AZI45773.1]
  BVMH_06910 [AZI46623.1]
  BVMH_15415 [AZI48198.1]
  BVMH_06780 [AZI46597.1]
  BVMH_17455 [AZI48584.1]
  BVMH_18140 [AZI48716.1]
  BVMH_19295 [AZI48932.1]
  BVMH_03735 [AZI46036.1]
  BVMH_10540 [AZI47308.1]
  BVMH_18015 [AZI48691.1]
  BVMH_17440 [AZI48581.1]
  BVMH_04330 [AZI46152.1]
  BVMH_18095 [AZI48707.1]
  BVMH_17430 [AZI48579.1]
GT4
  BVMH_18035 [AZI48695.1]
  BVMH_18010 [AZI48690.1]
  BVMH_10890 [AZI47372.1]
  BVMH_17450 [AZI48583.1]
  BVMH_11325 (BshA) [AZI47454.1]
  BVMH_17460 [AZI48585.1]
  BVMH_20465 [AZI49149.1]
  BVMH_20450 [AZI49146.1]
GT8
  BVMH_19540 [AZI48975.1]
GT26
  BVMH_18105 [AZI48709.1]
GT28
  BVMH_10760 [AZI47348.1]
  BVMH_07975 (MurG) [AZI46826.1]
GT51
  BVMH_05490 [AZI46352.1]
  BVMH_19000 [AZI48879.1]
  BVMH_15890 [AZI48284.1]
  BVMH_11255 [AZI47440.1]
GT119
  BVMH_19360 [AZI48945.1]
  BVMH_07970 (SpovE) [AZI46825.1]
  BVMH_18510 (FtsW) [AZI48786.1]
  BVMH_07790 [AZI46790.1]
GT122
  BVMH_17445 [AZI48582.1]
GTnc
  BVMH_19235 [AZI48921.1]
  BVMH_03740 [AZI46037.1]
  BVMH_03730 [AZI46035.1]
PL1
  BVMH_03820 [AZI46052.1]
  BVMH_19880 [AZI49040.1]
PL9
  BVMH_17860 [AZI48660.1]
CE4
  BVMH_05240 [AZI46305.1]
  BVMH_13055 [AZI47786.1]
  BVMH_00945 (PdaB) [AZI45538.1]
  BVMH_08720 [AZI46971.1]
  BVMH_04075 (PdaA) [AZI46103.1]
CE7
  BVMH_01685 [AZI45665.1]
CE9
  BVMH_17755 (NagA) [AZI48639.1]
CE14
  BVMH_11330 (Bshb1) [AZI47455.1]
AA10
  BVMH_09260 [AZI47070.1]
CBM50
  BVMH_11600 [AZI47507.1]
  BVMH_13675 [AZI47901.1]
  BVMH_06540 [AZI46553.1]
  BVMH_06675 [AZI46578.1]
  BVMH_07345 [AZI49249.1]
  BVMH_15270 [AZI49296.1]
  BVMH_10115 [AZI47231.1]
  BVMH_06740 [AZI46589.1]
  BVMH_07205 [AZI46678.1]
  BVMH_07210 [AZI46679.1]
  BVMH_13535 (SafA) [AZI47875.1]
CBM50+CBM50
  BVMH_09950 [AZI47200.1]
  BVMH_05135 [AZI46284.1]
CBM50+CBM50+CBM50+CBM50
  BVMH_10070 [AZI47223.1]
CBM50+CBM50+CBM50+CBM50+CBM50
  BVMH_05105 [AZI46279.1]
CBM50+CBM50+GH18
  BVMH_06960 [AZI46633.1]
  BVMH_00115 [AZI45398.1]